Peptidoglycan biosynthesis in Bifidobacterium erythrocebi

Class: Cell wall biogenesis. Proteins placed by automatic annotation (unreviewed entries).

Member: D-alanine--D-alanine ligase (EC 6.3.2.4). Genes: ddl (G1C98_0153, A0A7Y0HUP9)
  2 D-alanine + ATP = D-alanyl-D-alanine + ADP + phosphate + H(+) [RHEA:11224]
Member: UDP-N-acetylmuramate dehydrogenase (EC 1.3.1.98). Genes: murB (G1C98_0255, A0A7Y0ESC3)
  UDP-N-acetyl-alpha-D-muramate + NADP(+) = UDP-N-acetyl-3-O-(1-carboxyvinyl)-alpha-D-glucosamine + NADPH + H(+) [RHEA:12248]
Member: glutamate racemase (EC 5.1.1.3). Genes: murI (G1C98_0410, A0A7Y0HVC7)
  L-glutamate = D-glutamate [RHEA:12813]
Member: UDP-N-acetylmuramoyl-L-alanine--D-glutamate ligase (EC 6.3.2.9). Genes: murD (G1C98_0535, A0A7Y0ESY0)
  UDP-N-acetyl-alpha-D-muramoyl-L-alanine + D-glutamate + ATP = UDP-N-acetyl-alpha-D-muramoyl-L-alanyl-D-glutamate + ADP + phosphate + H(+) [RHEA:16429]
Member: UDP-N-acetylglucosamine 1-carboxyvinyltransferase (EC 2.5.1.7). Genes: murA (G1C98_0145, A0A7Y0ES67)
  phosphoenolpyruvate + UDP-N-acetyl-alpha-D-glucosamine = UDP-N-acetyl-3-O-(1-carboxyvinyl)-alpha-D-glucosamine + phosphate [RHEA:18681]
Member: UDP-N-acetylmuramate--L-alanine ligase (EC 6.3.2.8). Genes: murC (G1C98_0538, A0A7Y0ESV5)
  UDP-N-acetyl-alpha-D-muramate + L-alanine + ATP = UDP-N-acetyl-alpha-D-muramoyl-L-alanine + ADP + phosphate + H(+) [RHEA:23372]
Member: UDP-N-acetylmuramoyl-tripeptide--D-alanyl-D-alanine ligase (EC 6.3.2.10). Genes: murF (G1C98_0533, A0A7Y0ESV2)
  D-alanyl-D-alanine + UDP-N-acetyl-alpha-D-muramoyl-L-alanyl-gamma-D-glutamyl-meso-2,6-diaminopimelate + ATP = UDP-N-acetyl-alpha-D-muramoyl-L-alanyl-gamma-D-glutamyl-meso-2,6-diaminopimeloyl-D-alanyl-D-alanine + ADP + phosphate + H(+) [RHEA:28374]
Member: phospho-N-acetylmuramoyl-pentapeptide-transferase (EC 2.7.8.13). Genes: mraY (G1C98_0534, A0A7Y0ESU9)
  UDP-N-acetyl-alpha-D-muramoyl-L-alanyl-gamma-D-glutamyl-meso-2,6-diaminopimeloyl-D-alanyl-D-alanine + di-trans,octa-cis-undecaprenyl phosphate = di-trans,octa-cis-undecaprenyl diphospho-N-acetyl-alpha-D-muramoyl-L-alanyl-D-glutamyl-meso-2,6-diaminopimeloyl-D-alanyl-D-alanine + UMP [RHEA:28386]
Member: undecaprenyldiphospho-muramoylpentapeptide beta-N-acetylglucosaminyltransferase (EC 2.4.1.227). Genes: murG (G1C98_0537, A0A7Y0EUX2)
  di-trans,octa-cis-undecaprenyl diphospho-N-acetyl-alpha-D-muramoyl-L-alanyl-D-glutamyl-meso-2,6-diaminopimeloyl-D-alanyl-D-alanine + UDP-N-acetyl-alpha-D-glucosamine = di-trans,octa-cis-undecaprenyl diphospho-[N-acetyl-alpha-D-glucosaminyl-(1->4)]-N-acetyl-alpha-D-muramoyl-L-alanyl-D-glutamyl-meso-2,6-diaminopimeloyl-D-alanyl-D-alanine + UDP + H(+) [RHEA:31227]
Member: lipid II isoglutaminyl synthase (glutamine-hydrolyzing) (EC 6.3.5.13); glutaminase (EC 3.5.1.2). Genes: gatD (G1C98_1528, A0A7Y0EUR5)
  beta-D-GlcNAc-(1->4)-Mur2Ac(oyl-L-Ala-gamma-D-Glu-L-Lys-D-Ala-D-Ala)-di-trans,octa-cis-undecaprenyl diphosphate + L-glutamine + ATP + H2O = beta-D-GlcNAc-(1->4)-Mur2Ac(oyl-L-Ala-D-isoglutaminyl-L-Lys-D-Ala-D-Ala)-di-trans,octa-cis-undecaprenyl diphosphate + L-glutamate + ADP + phosphate + H(+) [RHEA:57928]
  L-glutamine + H2O = L-glutamate + NH4(+) [RHEA:15889]
Member: lipid II isoglutaminyl synthase (glutamine-hydrolyzing) (EC 6.3.5.13). Genes: murT (G1C98_1529, A0A7Y0EVK5)
  beta-D-GlcNAc-(1->4)-Mur2Ac(oyl-L-Ala-gamma-D-Glu-L-Lys-D-Ala-D-Ala)-di-trans,octa-cis-undecaprenyl diphosphate + L-glutamine + ATP + H2O = beta-D-GlcNAc-(1->4)-Mur2Ac(oyl-L-Ala-D-isoglutaminyl-L-Lys-D-Ala-D-Ala)-di-trans,octa-cis-undecaprenyl diphosphate + L-glutamate + ADP + phosphate + H(+) [RHEA:57928]
  beta-D-GlcNAc-(1->4)-Mur2Ac(oyl-L-Ala-gamma-D-Glu-L-Lys-D-Ala-D-Ala)-di-trans,octa-cis-undecaprenyl diphosphate + ATP = beta-D-GlcNAc-(1->4)-Mur2Ac(oyl-L-Ala-gamma-D-O-P-Glu-L-Lys-D-Ala-D-Ala)-di-trans,octa-cis-undecaprenyl diphosphate + ADP [RHEA:59488]
  beta-D-GlcNAc-(1->4)-Mur2Ac(oyl-L-Ala-gamma-D-O-P-Glu-L-Lys-D-Ala-D-Ala)-di-trans,octa-cis-undecaprenyl diphosphate + NH4(+) = beta-D-GlcNAc-(1->4)-Mur2Ac(oyl-L-Ala-D-isoglutaminyl-L-Lys-D-Ala-D-Ala)-di-trans,octa-cis-undecaprenyl diphosphate + phosphate + H(+) [RHEA:57932]
Other members. Genes: G1C98_0592 (A0A7Y0ET06), G1C98_1397 (A0A7Y0HUY0)
